N(7)-methylguanine-tRNA biosynthesis in Flavobacterium frigoris PS1

Class: tRNA modification. Proteins placed by automatic annotation (unreviewed entries).

Member: tRNA (guanine(46)-N(7))-methyltransferase (EC 2.1.1.33). Genes: trmB (HJ01_00942, H7FP44)
  guanosine(46) in tRNA + S-adenosyl-L-methionine = N(7)-methylguanosine(46) in tRNA + S-adenosyl-L-homocysteine [RHEA:42708]
